D-ribose degradation in Actinophytocola algeriensis

Class: Carbohydrate metabolism. Proteins placed by automatic annotation (unreviewed entries).

Sub-pathway: D-ribose 5-phosphate from beta-D-ribopyranose
Step 2 of 2: ribokinase (EC 2.7.1.15). Genes: rbsK (FHR82_001660, A0A7W7VCQ7)
  D-ribose + ATP = D-ribose 5-phosphate + ADP + H(+) [RHEA:13697]
